# Methanococcus maripaludis X1

Carbohydrate-active enzymes of this genome, by CAZy family (locus or protein name [GenBank protein]).
Taxonomy ID: 1053692
Lineage: cellular organisms; Archaea; Methanobacteriati; Methanobacteriota; Methanomada group; Methanococci; Methanococcales; Methanococcaceae; Methanococcus; Methanococcus maripaludis
Glycoside Hydrolases (GH) in 2 proteins; GlycosylTransferases (GT) in 17 proteins

GH15 (1): GYY_07295 [AEK20317.1]
GH57 (1): GYY_07290 [AEK20316.1]
GT1 (1): GYY_02085 [AEK19300.1]
GT2 (6): GYY_06695 [AEK20200.1]; GYY_02475 [AEK19378.1]; GYY_01880 [AEK19263.1]; GYY_01910 [AEK19269.1]; GYY_03525 [AEK19584.1]; GYY_06260 [AEK20117.1]
GT4 (7): GYY_07300 [AEK20318.1]; GYY_00460 [AEK18982.1]; GYY_01890 [AEK19265.1]; GYY_01895 [AEK19266.1]; GYY_06235 [AEK20112.1]; GYY_06245 [AEK20114.1]; GYY_06240 [AEK20113.1]
GT5 (1): GYY_07305 [AEK20319.1]
GT35 (1): GYY_06930 [AEK20245.1]
GT66 (1): GYY_07955 [AEK20445.1]